Organism: Populus trichocarpa
Source: MapMan bin assignment (PLAZA 5.0)

Genes assigned to this bin (2):
- LOC18095764 (DNA polymerase zeta processivity subunit)
- Potri.011G142501

MapMan bin: DNA damage response > DNA repair polymerase activities > DNA polymerase zeta heterodimer > processivity subunit REV7
Identifier: 14.2.6.2
Parent bin: DNA damage response > DNA repair polymerase activities > DNA polymerase zeta heterodimer
